Nicotinate and nicotinamide metabolism in Shewanella sp. (strain ANA-3)
Subsystem of Path2Models BMID000000141152, a genome-scale metabolic model of Shewanella sp. (strain ANA-3). It holds 19 reactions and 28 genes.
The model assigns no subsystems; reactions are grouped by the KEGG pathway of their KEGG reaction, so a group may be only a fragment of its pathway. Arrows are two-way because the pipeline did not curate directions.

- H(+) + hydrogen peroxide + Iminoaspartate <-> dioxygen + L-aspartate(1-) in the intracellular. L-aspartate:oxygen oxidoreductase (EC 1.4.3.16), encoded by Shewana3_3033 or MetaCyc_GJ9K_3140_MONOMER.
- H(+) + H(+) + Iminoaspartate + NADPH <-> L-aspartate(1-) + NADP(+) in the intracellular. L-aspartate:NADP+ oxidoreductase (deaminating) (EC 1.4.1.21), encoded by Shewana3_3033.
- H(+) + H(+) + NADH(2-) + Iminoaspartate <-> L-aspartate(1-) + NAD(+) in the intracellular. L-aspartate:NAD+ oxidoreductase (deaminating) (EC 1.4.1.21), encoded by Shewana3_3033.
- H(+) + diphosphate(3-) + AMP + NAD(+) <-> NH4(+) + ATP + deamido-NAD(2-) in the intracellular. deamido-NAD+:ammonia ligase (AMP-forming) (EC 6.3.1.5, 6.3.5.1), encoded by Shewana3_2438 or MetaCyc_GJ9K_2534_MONOMER.
- H(+) + nicotinate beta-D-ribonucleotide + ATP <-> diphosphate(3-) + deamido-NAD(2-) in the intracellular. ATP:nicotinamide-nucleotide adenylyltransferase (EC 2.7.7.1, 2.7.7.18), encoded by Shewana3_0998 or MetaCyc_GJ9K_1024_MONOMER.
- H2O + ATP + deamido-NAD(2-) + L-glutamine zwitterion <-> H(+) + diphosphate(3-) + AMP + NAD(+) + L-glutamate in the intracellular. Deamido-NAD+:L-glutamine amido-ligase (AMP-forming) (EC 6.3.1.5, 6.3.5.1), encoded by Shewana3_2438 or MetaCyc_GJ9K_2534_MONOMER.
- H(+) + ATP + beta-nicotinamide D-ribonucleotide <-> diphosphate(3-) + NAD(+) in the intracellular. ATP:nicotinamide-nucleotide adenylyltransferase (EC 2.7.7.1, 2.7.7.18), encoded by Shewana3_0998.
- H(+) + NADP(+) + ADP <-> ATP + NAD(+) in the intracellular. ATP:NAD+ 2'-phosphotransferase (EC 2.7.1.23), encoded by Shewana3_2903 or Shewana3_0853 or Shewana3_0854 or MetaCyc_GJ9K_1535_MONOMER or MetaCyc_GJ9K_3009_MONOMER.
- NADPH + NAD(+) <-> NADH(2-) + NADP(+) in the intracellular. NADPH:NAD+ oxidoreductase (EC 1.6.1.1, 1.6.1.2), encoded by Shewana3_0853 or Shewana3_0854 or Shewana3_2903 or MetaCyc_GJ9K_879_MONOMER or MetaCyc_GJ9K_880_MONOMER.
- H2O + NADP(+) <-> NAD(+) + phosphate in the intracellular. NADP+ 2'-phosphohydrolase (EC 3.1.3.-), no gene assigned.
- H2O + NAD(+) <-> 2 H(+) + AMP + beta-nicotinamide D-ribonucleotide in the intracellular. NAD+ phosphohydrolase (EC 3.6.1.22, 3.6.1.9, 6.5.1.2), encoded by MetaCyc_GJ9K_2550_MONOMER.
- H2O + beta-nicotinamide D-ribonucleotide <-> beta-nicotinamide D-riboside + phosphate in the intracellular. Nicotinamide ribonucleotide phosphohydrolase (EC 3.1.3.5), encoded by Shewana3_1121 or Shewana3_1224 or Shewana3_2146 or Shewana3_2454 or MetaCyc_GJ9K_1157_MONOMER or MetaCyc_GJ9K_2550_MONOMER or MetaCyc_GJ9K_3920_MONOMER.
- H(+) + nicotinamide + alpha-D-ribose 1-phosphate(2-) <-> beta-nicotinamide D-riboside + phosphate in the intracellular. N-Ribosylnicotinamide:orthophosphate ribosyltransferase (EC 2.4.2.1), encoded by Shewana3_1044 or Shewana3_2503.
- 2 H(+) + 5-phosphoribosyl diphosphate + quinolinate(2-) <-> diphosphate(3-) + CO(2) + nicotinate beta-D-ribonucleotide in the intracellular. Nicotinate-nucleotide:pyrophosphate phosphoribosyltransferase (carboxylating) (EC 2.4.2.19), encoded by Shewana3_0422 or MetaCyc_GJ9K_443_MONOMER.
- nicotinate beta-D-ribonucleotide + H2O <-> beta-D-ribosylnicotinate + phosphate in the intracellular. Nicotinate D-ribonucleotide phosphohydrolase (EC 3.1.3.5), encoded by Shewana3_1121 or Shewana3_1224 or Shewana3_2146 or Shewana3_2454.
- H(+) + nicotinate + alpha-D-ribose 1-phosphate(2-) <-> beta-D-ribosylnicotinate + phosphate in the intracellular. Nicotinate D-ribonucleoside:orthophosphate ribosyltransferase (EC 2.4.2.1), encoded by Shewana3_1044 or Shewana3_2503.
- Iminoaspartate + glycerone phosphate <-> 2 H2O + quinolinate(2-) + phosphate in the intracellular. glycerone phosphate:iminosuccinate alkyltransferase (cyclizing) (EC 2.5.1.72), encoded by Shewana3_2128 or MetaCyc_GJ9K_2213_MONOMER.
- dimethylmaleate(2-) <-> 2-methylene-3-methylsuccinate(2-) in the intracellular. Methylitaconate delta2-delta3-isomerase (EC 5.3.3.6), encoded by MetaCyc_GJ9K_3951_MONOMER.
- pyruvate + propionate <-> (2R,3S)-2,3-dimethylmalate in the intracellular. 2,3-Dimethylmalate pyruvate-lyase (EC 4.1.3.32), encoded by MetaCyc_GJ9K_3948_MONOMER.

Genes: Shewana3_3033, MetaCyc_GJ9K_3140_MONOMER, Shewana3_2128, MetaCyc_GJ9K_2213_MONOMER, Shewana3_0422, MetaCyc_GJ9K_443_MONOMER, Shewana3_1121, Shewana3_1224, Shewana3_2146, Shewana3_2454, Shewana3_1044, Shewana3_2503, Shewana3_0998, MetaCyc_GJ9K_1024_MONOMER, Shewana3_2438, MetaCyc_GJ9K_2534_MONOMER, MetaCyc_GJ9K_1157_MONOMER, MetaCyc_GJ9K_2550_MONOMER, MetaCyc_GJ9K_3920_MONOMER, Shewana3_2903, Shewana3_0853, Shewana3_0854, MetaCyc_GJ9K_1535_MONOMER, MetaCyc_GJ9K_3009_MONOMER, MetaCyc_GJ9K_879_MONOMER, MetaCyc_GJ9K_880_MONOMER, MetaCyc_GJ9K_3951_MONOMER, MetaCyc_GJ9K_3948_MONOMER